MapMan bin: Chromatin organisation > nucleosome remodeling > ISWI chromatin remodeling complexes > ISWI-CRA complex > component FHA
Species: Utricularia gibba
Database: MapMan bin assignment (PLAZA 5.0)
Identifier: 12.4.2.3.3
Parent bin: Chromatin organisation > nucleosome remodeling > ISWI chromatin remodeling complexes > ISWI-CRA complex

Genes assigned to this bin (3):
- unitig_60.g25602
- unitig_749.g13590
- unitig_0.g373
